Regulon: Brast02G060900 targets (part 1 of 2)
Species: Brachypodium stacei
Database: PlantRegMap
Method: promoter scan with the factor's binding motif, no further support

Genes with the motif in their promoter (3388):
Brast05G003400, Brast06G159800, Brast05G032200, Brast07G176700, Brast02G024200, Brast03G036400, Brast03G255600, Brast08G132800, Brast10G141900, Brast01G330000, Brast05G179000, Brast02G008200, Brast03G010200, Brast05G088500, Brast03G060400, Brast02G384500, Brast10G045800, Brast08G006500, Brast07G183500, Brast01G371800, Brast02G026700, Brast02G217600, Brast01G196200, Brast05G012800, Brast09G263800,
Brast03G280300, Brast03G280100, Brast07G036800, Brast03G266600, Brast01G376500, Brast09G186200, Brast01G273200, Brast01G022900, Brast09G148200, Brast10G123600, Brast03G156500, Brast06G042700, Brast10G117800, Brast04G008200, Brast04G288600, Brast01G039000, Brast02G010100, Brast07G074200, Brast01G249700, Brast05G028100, Brast07G057500, Brast10G024900, Brast02G278200, Brast08G231600, Brast04G324700,
Brast09G091200, Brast06G091300, Brast01G249800, Brast10G178500, Brast03G189300, Brast08G004300, Brast03G226800, Brast01G027900, Brast10G129600, Brast03G257600, Brast07G041500, Brast02G127600, Brast03G060700, Brast02G390100, Brast02G241300, Brast02G210200, Brast04G189200, Brast05G063800, Brast02G392400, Brast03G149900, Brast07G245600, Brast04G009300, Brast01G302800, Brast02G360300, Brast01G057600,
Brast05G289900, Brast02G368400, Brast02G052800, Brast01G140100, Brast06G051300, Brast01G391400, Brast03G241400, Brast03G283200, Brast05G051500, Brast01G295400, Brast08G173600, Brast01G240500, Brast07G047900, Brast10G137800, Brast05G038900, Brast01G351400, Brast06G131300, Brast06G097300, Brast09G055000, Brast10G005600, Brast02G336300, Brast03G291000, Brast06G172400, Brast08G181700, Brast05G270400,
Brast07G004100, Brast07G016500, Brast01G353500, Brast02G253700, Brast04G215100, Brast07G033100, Brast03G199000, Brast01G382000, Brast04G047300, Brast10G165000, Brast01G255400, Brast04G162500, Brast08G219700, Brast08G065300, Brast05G031100, Brast03G082400, Brast06G059400, Brast07G154600, Brast05G100300, Brast10G161100, Brast01G232300, Brast04G289400, Brast06G171300, Brast09G193300, Brast07G116300,
Brast03G196900, Brast01G047300, Brast03G011200, Brast01G046000, Brast02G189500, Brast01G108800, Brast09G194700, Brast08G107000, Brast03G163300, Brast01G371900, Brast02G328800, Brast01G043800, Brast07G075800, Brast07G016700, Brast10G082400, Brast05G250100, Brast10G003900, Brast09G261000, Brast04G214500, Brast05G019000, Brast09G094200, Brast06G198100, Brast08G007800, Brast05G005800, Brast05G284900,
Brast03G119200, Brast09G096000, Brast03G065500, Brast03G051300, Brast06G156300, Brast01G024100, Brast04G170200, Brast04G225300, Brast02G038900, Brast08G071200, Brast08G186900, Brast05G246600, Brast05G039500, Brast10G143100, Brast04G090600, Brast04G341100, Brast04G174500, Brast05G091000, Brast01G128000, Brast06G002900, Brast01G277600, Brast02G242400, Brast05G083700, Brast08G046400, Brast08G129600,
Brast02G212500, Brast05G254100, Brast06G207000, Brast02G391700, Brast03G280900, Brast04G313400, Brast08G119000, Brast06G175500, Brast04G252100, Brast01G321600, Brast05G255500, Brast05G188200, Brast03G266200, Brast09G025000, Brast01G151200, Brast05G251300, Brast02G323300, Brast04G297900, Brast08G140400, Brast08G199600, Brast04G294000, Brast05G257400, Brast01G350600, Brast07G183000, Brast03G028400,
Brast09G228000, Brast01G304400, Brast02G338200, Brast10G112400, Brast08G089200, Brast05G097800, Brast05G017100, Brast02G328500, Brast02G359200, Brast06G066100, Brast08G013000, Brast03G185200, Brast07G184100, Brast01G297100, Brast05G117500, Brast10G117300, Brast01G379600, Brast10G072000, Brast08G215100, Brast04G181100, Brast04G297200, Brast08G222100, Brast04G314200, Brast10G035500, Brast10G182600,
Brast05G119200, Brast07G113800, Brast06G104500, Brast03G295600, Brast03G299100, Brast03G174200, Brast04G329400, Brast03G009600, Brast02G355100, Brast09G178500, Brast09G225100, Brast02G382100, Brast04G289000, Brast09G238400, Brast01G123600, Brast03G296400, Brast03G010600, Brast03G295700, Brast02G342400, Brast03G151400, Brast03G295800, Brast02G094900, Brast04G234400, Brast04G172700, Brast02G244000,
Brast05G196900, Brast02G239300, Brast05G009700, Brast03G136200, Brast08G249400, Brast06G232400, Brast03G008700, Brast03G202400, Brast07G124500, Brast07G132700, Brast05G191800, Brast10G104300, Brast09G200800, Brast09G064000, Brast07G106700, Brast04G271200, Brast09G039500, Brast05G265400, Brast03G163800, Brast01G137200, Brast04G100500, Brast01G260300, Brast01G101900, Brast02G328000, Brast07G069900,
Brast01G031400, Brast02G108900, Brast06G137400, Brast01G038100, Brast10G002000, Brast10G196300, Brast02G381200, Brast03G095300, Brast06G102400, Brast07G030300, Brast08G169900, Brast05G193300, Brast05G233200, Brast06G140900, Brast05G227900, Brast04G304000, Brast04G232800, Brast06G062600, Brast07G206600, Brast01G216800, Brast03G181800, Brast09G221300, Brast05G265800, Brast10G102700, Brast10G198100,
Brast01G068900, Brast03G101700, Brast03G265300, Brast07G095800, Brast06G225500, Brast01G292000, Brast01G093600, Brast04G099000, Brast09G115900, Brast01G212900, Brast10G077100, Brast01G334700, Brast10G004500, Brast02G305200, Brast07G134600, Brast07G126100, Brast02G213600, Brast02G139600, Brast07G037400, Brast03G006900, Brast07G174200, Brast10G064400, Brast05G286600, Brast04G009700, Brast01G411200,
Brast02G298600, Brast05G115800, Brast03G040700, Brast07G202000, Brast02G243300, Brast08G194500, Brast06G005200, Brast06G095400, Brast08G244900, Brast02G176200, Brast04G110700, Brast01G409400, Brast08G047200, Brast04G157900, Brast10G103200, Brast04G066200, Brast05G125300, Brast01G283200, Brast02G377900, Brast03G140800, Brast05G176000, Brast04G293300, Brast04G172100, Brast02G327400, Brast02G374600,
Brast09G234600, Brast06G028700, Brast07G153800, Brast04G302100, Brast01G249900, Brast10G102800, Brast03G258200, Brast01G162700, Brast03G160100, Brast08G190200, Brast02G000400, Brast07G155500, Brast09G196700, Brast10G028400, Brast05G160200, Brast01G253500, Brast03G163200, Brast09G058200, Brast02G372300, Brast10G199900, Brast07G187600, Brast07G234300, Brast09G198000, Brast01G202900, Brast09G225800,
Brast03G240400, Brast05G266000, Brast01G192000, Brast09G051400, Brast05G038700, Brast04G053100, Brast09G138900, Brast04G149900, Brast07G005200, Brast04G032500, Brast09G023300, Brast09G032900, Brast08G063300, Brast07G037300, Brast04G316700, Brast07G104200, Brast06G122300, Brast08G229200, Brast09G172700, Brast04G305100, Brast02G221900, Brast07G050000, Brast07G163200, Brast07G202400, Brast02G373600,
Brast01G351900, Brast04G080400, Brast02G217200, Brast02G355300, Brast06G238500, Brast10G168600, Brast07G193600, Brast05G114700, Brast04G316600, Brast05G281500, Brast03G073100, Brast02G122000, Brast08G197700, Brast07G220000, Brast09G230700, Brast01G011600, Brast09G177700, Brast02G000900, Brast04G301200, Brast05G063900, Brast04G206400, Brast05G299600, Brast01G322800, Brast02G166500, Brast05G279700,
Brast03G222000, Brast09G131700, Brast02G019100, Brast03G160700, Brast01G130200, Brast03G092000, Brast03G219000, Brast01G108700, Brast06G238700, Brast03G173000, Brast07G187500, Brast08G110600, Brast05G261100, Brast04G067000, Brast10G073600, Brast05G297700, Brast08G083800, Brast08G242700, Brast02G185600, Brast01G024700, Brast06G215000, Brast01G118000, Brast07G043000, Brast09G011400, Brast06G217800,
Brast04G232700, Brast03G293600, Brast06G041400, Brast01G300800, Brast06G005900, Brast09G020200, Brast04G304600, Brast04G328400, Brast09G083900, Brast02G246200, Brast07G102500, Brast03G283300, Brast01G335500, Brast06G198000, Brast06G157000, Brast07G126000, Brast10G089500, Brast06G063400, Brast02G326400, Brast03G141900, Brast06G011800, Brast06G207700, Brast06G058300, Brast10G103100, Brast02G218800,
Brast07G154700, Brast03G229900, Brast08G000500, Brast02G042200, Brast04G039900, Brast03G300300, Brast10G134900, Brast10G091500, Brast06G202000, Brast05G082300, Brast08G030200, Brast06G023400, Brast03G008200, Brast03G306000, Brast02G332500, Brast05G049500, Brast08G094500, Brast09G210700, Brast02G261600, Brast10G076300, Brast07G166100, Brast01G324200, Brast03G210100, Brast07G242300, Brast01G218200,
Brast03G124000, Brast03G173900, Brast01G205800, Brast06G212400, Brast04G080300, Brast10G083000, Brast05G201700, Brast02G368800, Brast07G022600, Brast01G178700, Brast03G265500, Brast04G293200, Brast09G033300, Brast06G182000, Brast01G034900, Brast05G129100, Brast04G134700, Brast02G360500, Brast06G146000, Brast01G361400, Brast01G143600, Brast08G156600, Brast07G228700, Brast03G214400, Brast05G239900,
Brast10G068000, Brast05G038000, Brast07G036900, Brast03G163500, Brast07G123800, Brast04G237300, Brast05G066000, Brast05G243100, Brast09G062900, Brast01G104200, Brast05G232900, Brast05G302000, Brast02G156300, Brast06G155600, Brast02G242800, Brast08G230500, Brast04G337400, Brast10G017000, Brast05G236200, Brast01G257900, Brast01G379500, Brast07G118800, Brast05G255100, Brast03G020100, Brast02G395400,
Brast02G369200, Brast02G007200, Brast01G176700, Brast08G238600, Brast09G014500, Brast03G193800, Brast10G038600, Brast05G280400, Brast09G068900, Brast04G280800, Brast05G106700, Brast09G073800, Brast08G135300, Brast02G005600, Brast03G009100, Brast07G014400, Brast10G121100, Brast03G058700, Brast01G311600, Brast01G014400, Brast01G002200, Brast05G299900, Brast06G124200, Brast04G294100, Brast09G245000,
Brast01G391500, Brast08G212200, Brast01G261100, Brast06G034000, Brast05G216300, Brast07G138200, Brast05G276000, Brast01G247800, Brast03G081900, Brast07G147500, Brast10G091000, Brast05G019500, Brast09G091400, Brast05G090400, Brast07G122000, Brast01G091500, Brast08G187400, Brast07G071300, Brast05G282200, Brast05G045300, Brast09G137600, Brast06G022100, Brast02G363600, Brast01G179300, Brast07G226100,
Brast02G224500, Brast03G154900, Brast03G101600, Brast08G004400, Brast05G226800, Brast07G243100, Brast05G270200, Brast06G203900, Brast07G146900, Brast04G076800, Brast09G016200, Brast08G090300, Brast10G140000, Brast01G062300, Brast10G177700, Brast05G059000, Brast03G245800, Brast03G185100, Brast02G169800, Brast09G046500, Brast02G179300, Brast08G242100, Brast01G103200, Brast05G291100, Brast09G100900,
Brast05G174200, Brast06G086800, Brast07G187900, Brast01G091100, Brast03G103200, Brast06G061000, Brast07G150800, Brast05G256000, Brast08G119600, Brast06G083100, Brast06G200700, Brast10G135800, Brast10G071400, Brast10G178200, Brast06G020400, Brast01G021800, Brast09G081300, Brast08G067300, Brast04G322100, Brast07G229400, Brast10G012200, Brast06G234700, Brast02G345900, Brast03G292500, Brast10G165600,
Brast06G009300, Brast01G391100, Brast05G038500, Brast03G297000, Brast03G186100, Brast01G142600, Brast06G193900, Brast09G084700, Brast05G034700, Brast09G207300, Brast04G134600, Brast04G332800, Brast07G155600, Brast08G036400, Brast02G303700, Brast05G185900, Brast01G343700, Brast03G186000, Brast03G062300, Brast05G092300, Brast01G218300, Brast02G379100, Brast06G102500, Brast02G168900, Brast05G102300,
Brast02G247800, Brast09G002600, Brast02G203600, Brast04G214100, Brast05G041800, Brast02G327800, Brast01G123200, Brast09G041100, Brast01G142500, Brast02G283600, Brast10G123300, Brast07G131700, Brast03G096600, Brast07G020900, Brast02G008900, Brast02G077700, Brast07G059600, Brast05G091300, Brast04G062400, Brast10G130800, Brast01G241900, Brast07G062300, Brast02G287200, Brast09G160700, Brast03G293900,
Brast03G159500, Brast06G234500, Brast06G194300, Brast03G021900, Brast04G092300, Brast06G086900, Brast04G269000, Brast09G234500, Brast06G068000, Brast02G352400, Brast05G150600, Brast01G166000, Brast10G046200, Brast06G088500, Brast07G017400, Brast05G068700, Brast08G147700, Brast08G079700, Brast03G042100, Brast01G276900, Brast07G239300, Brast06G090500, Brast04G146600, Brast03G029900, Brast03G188000,
Brast09G203900, Brast01G027700, Brast09G080200, Brast07G084900, Brast01G309200, Brast04G332100, Brast08G245000, Brast03G160500, Brast02G374700, Brast03G163100, Brast01G158300, Brast09G125400, Brast05G295600, Brast01G057500, Brast10G197400, Brast06G134000, Brast02G069300, Brast03G002800, Brast06G185400, Brast02G278700, Brast04G083100, Brast04G221400, Brast07G114700, Brast06G120900, Brast03G303800,
Brast01G040500, Brast04G190900, Brast07G014600, Brast02G193700, Brast10G018300, Brast05G095500, Brast10G157300, Brast02G053600, Brast05G156600, Brast02G326600, Brast09G206500, Brast04G217900, Brast05G142500, Brast07G244300, Brast03G259800, Brast01G014700, Brast03G024000, Brast10G033500, Brast08G006600, Brast10G086900, Brast02G387400, Brast09G247200, Brast04G314800, Brast10G031500, Brast01G302900,
Brast10G018800, Brast05G015900, Brast03G089300, Brast02G286400, Brast04G341300, Brast03G015200, Brast10G062800, Brast06G078400, Brast03G243200, Brast03G248400, Brast02G097700, Brast06G002700, Brast07G235700, Brast03G198800, Brast10G182800, Brast08G075200, Brast07G080500, Brast08G063200, Brast06G154300, Brast04G327800, Brast09G085000, Brast01G265100, Brast06G220000, Brast04G118300, Brast09G138700,
Brast02G157100, Brast04G192800, Brast03G093100, Brast03G125700, Brast03G284400, Brast07G212700, Brast03G280200, Brast01G405200, Brast07G172100, Brast01G233600, Brast01G074300, Brast09G132000, Brast08G229100, Brast08G004200, Brast02G270600, Brast02G357500, Brast08G241200, Brast08G187800, Brast02G225800, Brast07G057600, Brast10G097400, Brast05G251000, Brast04G272000, Brast06G047800, Brast04G301900,
Brast05G059900, Brast02G300700, Brast08G152800, Brast05G280100, Brast01G003800, Brast06G147900, Brast05G287300, Brast10G138900, Brast02G076500, Brast08G122400, Brast08G214500, Brast10G029500, Brast10G084500, Brast02G270500, Brast07G132500, Brast02G247900, Brast09G018400, Brast05G000900, Brast03G099600, Brast02G048800, Brast05G186500, Brast09G037200, Brast07G202500, Brast03G039900, Brast01G360200,
Brast05G033100, Brast07G034800, Brast08G038300, Brast07G004200, Brast08G072200, Brast05G173300, Brast03G187800, Brast09G138300, Brast01G110700, Brast05G004500, Brast03G279400, Brast10G012100, Brast07G176000, Brast04G045000, Brast06G188900, Brast02G201500, Brast03G085400, Brast01G145600, Brast01G014000, Brast02G183800, Brast09G000100, Brast03G048000, Brast02G319000, Brast03G154600, Brast07G155000,
Brast04G106600, Brast03G138800, Brast01G065100, Brast04G245800, Brast02G041500, Brast01G158200, Brast01G009600, Brast10G130300, Brast05G141300, Brast05G292900, Brast09G269600, Brast10G145900, Brast03G160600, Brast01G017000, Brast05G074800, Brast10G163200, Brast10G014300, Brast02G169900, Brast04G129300, Brast04G036200, Brast02G364600, Brast04G314000, Brast03G073300, Brast07G095000, Brast04G256300,
Brast05G298600, Brast09G227600, Brast07G100800, Brast03G045600, Brast01G220100, Brast01G155200, Brast05G010600, Brast09G029200, Brast01G156600, Brast02G004700, Brast06G081600, Brast06G135700, Brast01G375700, Brast05G242300, Brast10G077000, Brast05G074400, Brast07G014100, Brast05G121000, Brast10G043900, Brast03G249700, Brast07G007900, Brast08G017500, Brast07G121200, Brast03G108500, Brast05G262500,
Brast07G094900, Brast10G010400, Brast09G088100, Brast05G214800, Brast09G145400, Brast03G221400, Brast02G314200, Brast09G053000, Brast07G101300, Brast05G046900, Brast06G060200, Brast07G190000, Brast04G316100, Brast10G047200, Brast07G241100, Brast06G160400, Brast06G237700, Brast08G230700, Brast06G134200, Brast06G070500, Brast03G095100, Brast07G000700, Brast02G380000, Brast01G136500, Brast06G172100,
Brast09G002300, Brast03G068900, Brast07G001400, Brast04G301400, Brast06G029500, Brast04G271900, Brast05G215900, Brast05G053700, Brast05G047500, Brast02G281400, Brast02G005400, Brast06G093500, Brast01G138600, Brast04G105900, Brast06G048000, Brast05G264600, Brast03G260400, Brast08G197600, Brast04G206300, Brast07G021400, Brast05G284800, Brast08G025800, Brast06G104300, Brast07G179100, Brast07G240200,
Brast04G044900, Brast04G079300, Brast04G297000, Brast06G168000, Brast09G231600, Brast06G223100, Brast01G222000, Brast10G161400, Brast10G086600, Brast06G031800, Brast05G217900, Brast06G104900, Brast06G044400, Brast01G115900, Brast02G327700, Brast09G106100, Brast03G048100, Brast03G111200, Brast08G079800, Brast02G023400, Brast03G308300, Brast10G069300, Brast06G054400, Brast02G118700, Brast02G206500,
Brast03G141800, Brast02G111100, Brast07G144900, Brast01G250400, Brast01G211600, Brast02G197000, Brast06G194800, Brast06G075400, Brast02G186300, Brast02G137200, Brast08G210300, Brast09G053800, Brast04G288100, Brast04G336400, Brast05G017800, Brast04G085200, Brast08G045200, Brast05G158000, Brast08G038000, Brast02G259100, Brast02G092400, Brast10G017300, Brast01G305900, Brast09G105900, Brast03G083800,
Brast06G153500, Brast01G344200, Brast04G336300, Brast02G099800, Brast08G005400, Brast02G323800, Brast08G131900, Brast03G299300, Brast02G365400, Brast07G130600, Brast04G244900, Brast04G031500, Brast01G375900, Brast08G069200, Brast08G067000, Brast04G296700, Brast08G202000, Brast04G305600, Brast03G255000, Brast05G056900, Brast07G013800, Brast07G093900, Brast01G041500, Brast08G000600, Brast04G035600,
Brast01G219000, Brast03G045200, Brast09G010400, Brast08G196600, Brast09G125500, Brast03G107700, Brast09G054800, Brast05G264700, Brast06G131400, Brast07G231900, Brast08G042900, Brast06G116500, Brast09G215200, Brast08G208200, Brast06G099800, Brast10G070600, Brast10G149200, Brast06G215200, Brast05G128100, Brast03G126000, Brast07G089100, Brast08G070300, Brast05G010900, Brast02G331700, Brast02G249500,
Brast03G102400, Brast07G096600, Brast03G033900, Brast08G044100, Brast01G215100, Brast02G019200, Brast09G248700, Brast04G245400, Brast09G237600, Brast09G223400, Brast07G035900, Brast07G013700, Brast10G184700, Brast08G232300, Brast04G238500, Brast02G360800, Brast01G408000, Brast10G141100, Brast08G196200, Brast10G109700, Brast05G117800, Brast05G173200, Brast02G038800, Brast08G161400, Brast01G000100,
Brast02G102800, Brast02G358300, Brast02G010500, Brast10G187100, Brast07G050100, Brast05G223700, Brast02G095900, Brast04G272600, Brast08G122300, Brast05G286400, Brast05G086200, Brast02G083400, Brast10G152700, Brast05G001600, Brast01G004600, Brast04G151500, Brast05G010400, Brast05G216700, Brast06G182100, Brast04G205400, Brast09G020000, Brast07G059800, Brast06G182400, Brast09G198500, Brast02G199000,
Brast04G208000, Brast01G255600, Brast07G091900, Brast03G068400, Brast06G014600, Brast10G064300, Brast07G161300, Brast09G199600, Brast07G231800, Brast09G020500, Brast10G018200, Brast10G032600, Brast07G056700, Brast08G159000, Brast09G263700, Brast06G162200, Brast01G351600, Brast06G191400, Brast08G020100, Brast07G169000, Brast04G255700, Brast02G232400, Brast01G317100, Brast03G123000, Brast07G056100,
Brast03G079700, Brast03G225400, Brast08G168400, Brast08G072600, Brast01G197300, Brast10G096400, Brast01G372200, Brast02G075000, Brast09G231900, Brast06G227900, Brast09G131400, Brast05G260200, Brast04G052000, Brast10G117500, Brast04G299200, Brast04G228200, Brast10G048200, Brast09G082700, Brast05G220600, Brast07G118000, Brast03G123200, Brast01G294700, Brast05G257300, Brast06G040600, Brast09G127900,
Brast03G077200, Brast09G064100, Brast08G060500, Brast04G054400, Brast02G233300, Brast09G166200, Brast09G017300, Brast02G324300, Brast08G204600, Brast08G035900, Brast02G005700, Brast06G086300, Brast04G271800, Brast07G038800, Brast03G040600, Brast05G018300, Brast05G262700, Brast10G051400, Brast09G108600, Brast02G110400, Brast02G249400, Brast02G363100, Brast03G068200, Brast03G027900, Brast04G340600,
Brast06G202700, Brast05G023600, Brast04G018000, Brast09G046100, Brast02G214800, Brast03G000200, Brast07G045700, Brast03G004900, Brast05G288100, Brast10G185200, Brast05G298700, Brast01G358700, Brast01G210600, Brast10G018500, Brast07G243600, Brast09G023700, Brast10G192400, Brast05G294900, Brast10G070400, Brast05G137200, Brast03G168500, Brast05G211700, Brast06G186800, Brast04G342500, Brast08G132000,
Brast03G100600, Brast09G033400, Brast04G251000, Brast07G001200, Brast10G169100, Brast01G260100, Brast10G122400, Brast10G010700, Brast02G290700, Brast06G202300, Brast08G212000, Brast08G004700, Brast06G012100, Brast08G022800, Brast06G021000, Brast08G195000, Brast01G362400, Brast02G117200, Brast03G109300, Brast08G201700, Brast02G168600, Brast10G064900, Brast02G219200, Brast02G231500, Brast08G119100,
Brast08G249900, Brast10G084700, Brast06G118000, Brast01G122100, Brast09G145100, Brast05G253000, Brast06G190800, Brast04G315300, Brast07G090200, Brast03G151200, Brast03G293500, Brast04G147000, Brast07G054800, Brast06G017200, Brast05G097700, Brast01G211100, Brast02G126000, Brast01G384100, Brast02G389000, Brast07G062100, Brast02G291100, Brast10G101300, Brast06G241000, Brast08G208100, Brast10G197300,
Brast01G028800, Brast04G338900, Brast02G009700, Brast02G384400, Brast09G147000, Brast07G103900, Brast01G187100, Brast08G228200, Brast03G235300, Brast03G288500, Brast04G212300, Brast06G043800, Brast07G221600, Brast10G189200, Brast08G128400, Brast04G228500, Brast05G280000, Brast10G039800, Brast06G100800, Brast10G175300, Brast07G010400, Brast02G021200, Brast07G042300, Brast02G153200, Brast10G050200,
Brast06G095300, Brast10G170900, Brast08G009800, Brast01G248700, Brast06G201000, Brast05G267100, Brast02G086200, Brast01G063600, Brast08G199100, Brast06G043700, Brast09G134900, Brast01G325400, Brast02G020200, Brast06G246900, Brast02G004100, Brast01G214100, Brast10G106500, Brast05G198700, Brast07G058600, Brast07G040300, Brast02G177800, Brast08G176900, Brast05G120400, Brast01G190600, Brast07G122100,
Brast01G136100, Brast01G134400, Brast09G190200, Brast02G133200, Brast08G178100, Brast04G062700, Brast02G303300, Brast05G167500, Brast03G175100, Brast03G248000, Brast01G202400, Brast03G131100, Brast03G112100, Brast08G077300, Brast04G338300, Brast08G077400, Brast06G207900, Brast01G143700, Brast03G150400, Brast07G209300, Brast05G204500, Brast10G066000, Brast07G187700, Brast05G276800, Brast08G204000,
Brast06G183800, Brast02G154400, Brast07G135400, Brast01G243200, Brast04G077900, Brast04G293800, Brast08G120000, Brast05G050200, Brast04G207000, Brast05G251400, Brast02G139100, Brast10G197700, Brast04G195300, Brast02G299300, Brast01G294800, Brast08G049800, Brast10G080600, Brast03G192500, Brast02G292000, Brast08G115400, Brast06G136200, Brast02G328900, Brast06G194100, Brast03G004000, Brast06G132900,
Brast04G309400, Brast10G135400, Brast05G295100, Brast01G140800, Brast05G255000, Brast04G228400, Brast04G098200, Brast02G026300, Brast06G040900, Brast01G332700, Brast01G371100, Brast06G011900, Brast08G161100, Brast09G248800, Brast03G288600, Brast04G337800, Brast01G230200, Brast03G272800, Brast07G196000, Brast05G201600, Brast05G190300, Brast07G068200, Brast09G040400, Brast07G037100, Brast03G203400,
Brast03G309300, Brast06G152300, Brast07G029400, Brast04G133000, Brast02G339800, Brast09G069600, Brast06G023500, Brast07G024700, Brast06G041000, Brast08G006000, Brast02G056900, Brast02G026200, Brast07G204500, Brast05G232700, Brast05G258900, Brast09G098500, Brast06G067600, Brast10G142400, Brast10G126800, Brast03G154100, Brast01G317400, Brast10G165100, Brast01G010300, Brast04G171400, Brast03G161800,
Brast04G061800, Brast04G309300, Brast01G319700, Brast08G003600, Brast06G003400, Brast02G353000, Brast03G062500, Brast09G108000, Brast06G010800, Brast05G000400, Brast08G248500, Brast10G031200, Brast02G151500, Brast06G016400, Brast09G022900, Brast02G075200, Brast01G027600, Brast04G322700, Brast05G248100, Brast07G199400, Brast02G186000, Brast06G003200, Brast07G084600, Brast06G193400, Brast03G128000,
Brast09G064900, Brast10G149000, Brast02G313400, Brast09G214400, Brast08G128900, Brast02G319500, Brast05G076000, Brast06G167300, Brast07G001900, Brast08G022700, Brast03G061900, Brast05G122500, Brast03G165000, Brast09G062000, Brast05G062700, Brast10G084400, Brast03G239700, Brast04G258300, Brast03G299600, Brast09G017400, Brast03G045800, Brast03G242600, Brast10G181100, Brast02G025700, Brast05G236500,
Brast09G011700, Brast10G130900, Brast09G240100, Brast06G011300, Brast10G167800, Brast09G261200, Brast10G072200, Brast07G044300, Brast02G296200, Brast08G162700, Brast07G144200, Brast10G195700, Brast04G311600, Brast08G023700, Brast10G066200, Brast01G270800, Brast05G108300, Brast02G334100, Brast04G197400, Brast07G123500, Brast06G194900, Brast07G128300, Brast07G244400, Brast06G170200, Brast01G378900,
Brast08G133000, Brast04G212500, Brast02G346700, Brast06G219200, Brast02G055900, Brast02G075600, Brast01G318100, Brast03G207800, Brast02G215800, Brast02G102900, Brast02G354200, Brast05G043200, Brast03G021800, Brast02G371700, Brast08G056700, Brast03G285300, Brast04G341200, Brast01G324400, Brast08G178900, Brast03G281600, Brast03G211400, Brast05G249400, Brast05G289100, Brast05G295400, Brast05G279200,
Brast04G129200, Brast05G215200, Brast03G262400, Brast02G293800, Brast02G034200, Brast08G137400, Brast05G171900, Brast08G004600, Brast06G002500, Brast04G105400, Brast03G105200, Brast03G142500, Brast09G201200, Brast07G195100, Brast04G036400, Brast02G385300, Brast08G047600, Brast03G264800, Brast03G190900, Brast03G310200, Brast09G069300, Brast08G127200, Brast05G242600, Brast09G010300, Brast04G214000,
Brast02G271300, Brast09G253400, Brast10G178100, Brast07G094200, Brast03G289200, Brast04G044100, Brast04G096000, Brast01G368600, Brast03G173100, Brast10G060100, Brast06G006600, Brast10G106700, Brast01G065200, Brast02G291900, Brast07G191200, Brast06G084600, Brast03G235600, Brast01G224900, Brast08G158200, Brast03G023400, Brast01G203900, Brast03G054000, Brast02G305900, Brast07G126300, Brast07G071900,
Brast05G186600, Brast05G121700, Brast03G260800, Brast08G008000, Brast01G222400, Brast09G246200, Brast06G185300, Brast08G200700, Brast10G188600, Brast01G044700, Brast09G119700, Brast05G026200, Brast03G157400, Brast04G013700, Brast06G101300, Brast07G181100, Brast07G202100, Brast08G064700, Brast08G232600, Brast07G066000, Brast01G330500, Brast04G313000, Brast05G206200, Brast04G104700, Brast02G374400,
Brast05G259900, Brast05G043700, Brast07G108400, Brast03G019000, Brast09G041300, Brast10G195500, Brast07G123400, Brast07G194900, Brast04G008000, Brast08G163700, Brast07G150600, Brast10G119200, Brast06G167600, Brast05G138100, Brast06G208600, Brast08G173000, Brast08G064000, Brast02G185700, Brast02G385400, Brast01G377800, Brast03G288000, Brast02G382200, Brast10G186100, Brast03G141600, Brast07G121500,
Brast01G155700, Brast02G311200, Brast05G061700, Brast03G091300, Brast03G094000, Brast05G259400, Brast04G097600, Brast06G230600, Brast01G254900, Brast10G109400, Brast06G027400, Brast03G210200, Brast08G036800, Brast06G203700, Brast08G062100, Brast01G227700, Brast09G004700, Brast02G261200, Brast02G239400, Brast02G247100, Brast01G409100, Brast06G109200, Brast08G127400, Brast04G218000, Brast01G406000,
Brast07G105600, Brast10G031900, Brast05G289300, Brast04G054300, Brast07G033000, Brast05G004900, Brast09G091000, Brast05G030500, Brast01G218400, Brast02G082400, Brast04G293900, Brast06G122400, Brast03G132200, Brast05G276100, Brast04G022900, Brast08G160700, Brast10G068500, Brast10G030700, Brast10G078900, Brast01G400500, Brast09G079300, Brast07G059000, Brast04G338700, Brast02G281200, Brast01G234600,
Brast01G095100, Brast06G081500, Brast03G049700, Brast07G024400, Brast08G100200, Brast10G132800, Brast06G178800, Brast01G181100, Brast04G322800, Brast07G036000, Brast02G137700, Brast06G212700, Brast10G170400, Brast10G015800, Brast08G147400, Brast05G286300, Brast01G138700, Brast07G200000, Brast05G217800, Brast09G268000, Brast09G238300, Brast02G191800, Brast08G106600, Brast04G283900, Brast08G023500
